Photosynthesis > photophosphorylation > chlororespiration > NADH dehydrogenase-like (NDH) complex > lumen subcomplex L
Chara braunii, MapMan bin assignment (PLAZA 5.0)

Identifier: 1.1.8.1.4
Parent bin: Photosynthesis > photophosphorylation > chlororespiration > NADH dehydrogenase-like (NDH) complex
Child terms with annotated genes: Photosynthesis > photophosphorylation > chlororespiration > NADH dehydrogenase-like (NDH) complex > lumen subcomplex L > component PnsL5 (1)

Photosynthesis > photophosphorylation > chlororespiration > NADH dehydrogenase-like (NDH) complex > lumen subcomplex L > component PnsL5 (1):
CBR_g48321
